Path2Models BMID000000140358: Fatty acid elongation
Organism: Xanthomonas campestris pv. vesicatoria (strain 85-10)
25 reactions and 16 genes.
The model assigns no subsystems; reactions are grouped by the KEGG pathway of their KEGG reaction, so a group may be only a fragment of its pathway. Arrows are two-way because the pipeline did not curate directions.

reaction | equation | compartment | EC | gene rule | PMID
MNXR343_i: butanoyl-CoA:acetyl-CoA C-butanoyltransferase | CoA + 3-oxohexanoyl-CoA <=> acetyl-CoA(4-) + butanoyl-CoA | intracellular | 2.3.1.155, 2.3.1.16, 2.3.1.9 | XCV0198 or XCV1401 or XCV2063 | -
MNXR344_i: Hexanoyl-CoA:acetyl-CoA C-acyltransferase | CoA + 3-oxooctanoyl-CoA <=> acetyl-CoA(4-) + hexanoyl-CoA | intracellular | 2.3.1.155, 2.3.1.16, 2.3.1.9 | XCV2063 | -
MNXR345_i: Octanoyl-CoA:acetyl-CoA C-acyltransferase | CoA + 3-oxodecanoyl-CoA <=> acetyl-CoA(4-) + octanoyl-CoA(4-) | intracellular | 2.3.1.155, 2.3.1.16, 2.3.1.9 | XCV2063 | -
MNXR346_i: Decanoyl-CoA:acetyl-CoA C-acyltransferase | CoA + 3-oxolauroyl-CoA <=> acetyl-CoA(4-) + decanoyl-CoA | intracellular | 2.3.1.155, 2.3.1.16, 2.3.1.9 | XCV2063 | -
MNXR347_i: Lauroyl-CoA:acetyl-CoA C-acyltransferase | CoA + 3-oxotetradecanoyl-CoA <=> acetyl-CoA(4-) + lauroyl-CoA(4-) | intracellular | 2.3.1.155, 2.3.1.16, 2.3.1.9 | XCV2063 | -
MNXR348_i: myristoyl-CoA:acetylCoA C-myristoyltransferase | CoA + 3-oxopalmitoyl-CoA(4-) <=> acetyl-CoA(4-) + myristoyl-CoA(4-) | intracellular | 2.3.1.155, 2.3.1.16, 2.3.1.9 | XCV2063 | -
MNXR15513_i: trans-Tetradec-2-enoyl-CoA reductase | H(+) + NADPH + trans-tetradec-2-enoyl-CoA <=> myristoyl-CoA(4-) + NADP(+) | intracellular | 1.3.1.38, 1.3.1.8 | XCV3190 | -
MNXR14765_i: hexadecanoyl-CoA:NADP+ trans-2-oxidoreductase | H(+) + (E)-hexadec-2-enoyl-CoA + NADPH <=> NADP(+) + palmitoyl-CoA | intracellular | 1.3.1.38, 1.3.1.8 | XCV3190 | -
MNXR15466_i: trans-Dodec-2-enoyl-CoA reductase | H(+) + NADPH + trans-dodec-2-enoyl-CoA(4-) <=> lauroyl-CoA(4-) + NADP(+) | intracellular | 1.3.1.38, 1.3.1.8 | XCV3190 | -
MNXR15771_i: trans-Dec-2-enoyl-CoA reductase | H(+) + trans-dec-2-enoyl-CoA + NADPH <=> decanoyl-CoA + NADP(+) | intracellular | 1.3.1.38, 1.3.1.8 | XCV3190 | -
MNXR11079_i: trans-Oct-2-enoyl-CoA reductase | H(+) + NADPH + trans-oct-2-enoyl-CoA <=> octanoyl-CoA(4-) + NADP(+) | intracellular | 1.3.1.38, 1.3.1.8 | XCV3190 | -
MNXR11078_i: trans-Hex-2-enoyl-CoA reductase | H(+) + NADPH + trans-hex-2-enoyl-CoA <=> NADP(+) + hexanoyl-CoA | intracellular | 1.3.1.38, 1.3.1.8 | XCV3190 | -
MNXR1988_i: Palmitoyl-CoA hydrolase | H2O + palmitoyl-CoA <=> H(+) + palmitate + CoA | intracellular | 3.1.2.2, 3.1.2.22 | XCV1279 or XCV0886 or XCV1921 or MetaCyc_GJF8_4268_MONOMER | -
MNXR2901_i: (S)-hydroxyhexanoyl-CoA:NAD+ oxidoreductase | H(+) + NADH(2-) + 3-oxohexanoyl-CoA <=> (S)-3-hydroxyhexanoyl-CoA + NAD(+) | intracellular | 1.1.1.211, 1.1.1.35 | XCV1369 or XCV2064 | -
MNXR1866_i: (S)-Hydroxyhexanoyl-CoA hydro-lyase | H2O + trans-hex-2-enoyl-CoA <=> (S)-3-hydroxyhexanoyl-CoA | intracellular | 4.2.1.-, 4.2.1.17, 4.2.1.74 | XCV1369 | -
MNXR2902_i: (S)-hydroxyoctanoyl-CoA:NAD+ oxidoreductase | H(+) + NADH(2-) + 3-oxooctanoyl-CoA <=> (S)-3-hydroxyoctanoyl-CoA + NAD(+) | intracellular | 1.1.1.211, 1.1.1.35 | XCV1369 or XCV2064 | -
MNXR1867_i: (S)-Hydroxyoctanoyl-CoA hydro-lyase | H2O + trans-oct-2-enoyl-CoA <=> (S)-3-hydroxyoctanoyl-CoA | intracellular | 4.2.1.17, 4.2.1.74 | XCV1369 | -
MNXR2903_i: (S)-hydroxydecanoyl-CoA:NAD+ oxidoreductase | H(+) + NADH(2-) + 3-oxodecanoyl-CoA <=> (S)-3-hydroxydecanoyl-CoA + NAD(+) | intracellular | 1.1.1.211, 1.1.1.35 | XCV1369 or XCV2064 | -
MNXR1868_i: (S)-Hydroxydecanoyl-CoA hydro-lyase | H2O + trans-dec-2-enoyl-CoA <=> (S)-3-hydroxydecanoyl-CoA | intracellular | 4.2.1.17, 4.2.1.74 | XCV1369 or MetaCyc_GJF8_1315_MONOMER or MetaCyc_GJF8_933_MONOMER or MetaCyc_GJF8_1405_MONOMER or MetaCyc_GJF8_1406_MONOMER or MetaCyc_GJF8_1955_MONOMER or MetaCyc_GJF8_1976_MONOMER | -
MNXR2904_i: (S)-3-hydroxydodecanoyl-CoA:NAD+ oxidoreductase | H(+) + NADH(2-) + 3-oxolauroyl-CoA <=> (S)-3-hydroxylauroyl-CoA + NAD(+) | intracellular | 1.1.1.211, 1.1.1.35 | XCV1369 or XCV2064 | -
MNXR1869_i: (S)-3-Hydroxydodecanoyl-CoA hydro-lyase | H2O + trans-dodec-2-enoyl-CoA(4-) <=> (S)-3-hydroxylauroyl-CoA | intracellular | 4.2.1.17, 4.2.1.74 | XCV1369 | -
MNXR2905_i: (S)-3-Hydroxytetradecanoyl-CoA:NAD+ oxidoreductase | H(+) + NADH(2-) + 3-oxotetradecanoyl-CoA <=> (S)-3-hydroxytetradecanoyl-CoA + NAD(+) | intracellular | 1.1.1.211, 1.1.1.35 | XCV1369 or XCV2064 | -
MNXR1870_i: (S)-3-Hydroxytetradecanoyl-CoA hydro-lyase | H2O + trans-tetradec-2-enoyl-CoA <=> (S)-3-hydroxytetradecanoyl-CoA | intracellular | 4.2.1.17, 4.2.1.74 | XCV1369 | -
MNXR2906_i: (S)-3-Hydroxyhexadecanoyl-CoA:NAD+ oxidoreductase | H(+) + NADH(2-) + 3-oxopalmitoyl-CoA(4-) <=> NAD(+) + (S)-3-hydroxypalmitoyl-CoA | intracellular | 1.1.1.211, 1.1.1.35 | XCV1369 or XCV2064 | -
MNXR1871_i: (S)-3-Hydroxyhexadecanoyl-CoA hydro-lyase | H2O + (E)-hexadec-2-enoyl-CoA <=> (S)-3-hydroxypalmitoyl-CoA | intracellular | 4.2.1.17, 4.2.1.74 | XCV1369 | -